Alpha-ribazole biosynthesis in Paenibacillus ferrarius

Class: Nucleoside biosynthesis. Proteins placed by automatic annotation (unreviewed entries).

Sub-pathway: alpha-ribazole from 5,6-dimethylbenzimidazole
Step 1 of 2: nicotinate-nucleotide--dimethylbenzimidazole phosphoribosyltransferase (EC 2.4.2.21). Genes: cobT (BC351_15580, A0A1V4HS32)
  5,6-dimethylbenzimidazole + nicotinate beta-D-ribonucleotide = alpha-ribazole 5'-phosphate + nicotinate + H(+) [RHEA:11196]
